Organism: Moritella marina ATCC 15381. Proteins placed by automatic annotation (unreviewed entries).

Member: aldose 1-epimerase (EC 5.1.3.3). Genes: galM (FR932_12560, A0A5J6WMW7)
  alpha-D-glucose = beta-D-glucose [RHEA:10264]

Pathway: hexose metabolism (carbohydrate metabolism) in Moritella marina ATCC 15381.
